Sec pathway in Desulfurivibrio alkaliphilus AHT 2

Genome GCF_000092205.1 (Thermodesulfobacteriota); 8 of 9 orthologous groups present.

- SecA, Preprotein translocase subunit SecA (COG0653): DAAHT2_RS08465 (WP_013163882.1, 847 aa)
- SecB, Preprotein translocase subunit SecB (COG1952): DAAHT2_RS11710 (WP_013164485.1, 176 aa)
- SecE, Preprotein translocase subunit SecE (COG0690): DAAHT2_RS07470 (WP_013163688.1, 83 aa)
- SecG, Protein translocase subunit SecG (COG1314): DAAHT2_RS00210 (WP_013162283.1, 124 aa)
- SecY, Preprotein translocase subunit SecY (COG0201): DAAHT2_RS07305 (WP_013163655.1, 434 aa)
- Srp, Signal recognition particle GTPase Srp/Ffh (COG0541): DAAHT2_RS05980 (WP_013163401.1, 455 aa)
- FtsY, Signal recognition particle GTPase FtsY (COG0552): DAAHT2_RS05410 (WP_013163288.1, 397 aa)
- YidC, Membrane protein insertase Oxa1/YidC/SpoIIIJ (COG0706): DAAHT2_RS12950 (WP_013164730.1, 560 aa)
Not found in this genome: Oxa1 (COG1422)
